Exopolysaccharide biosynthesis - Acinetobacter wanghuae
KEGG pathway awg00543
Organism: Acinetobacter wanghuae (Prokaryotes > Bacteria > other Gammaproteobacteria > Acinetobacter)
Genes are placed on KEGG's reference pathway by orthology. The organism may not use every step.
Class: Metabolism > Glycan biosynthesis and metabolism

[Genes]
  cysE (GFH30_05625): serine O-acetyltransferase [K00640; EC 2.3.1.30]
  GFH30_08470: serine acetyltransferase [K00640; EC 2.3.1.30]
